EMBL GEMs Herbaspirillum frisingense AA6: Glycolysis
Organism: Herbaspirillum frisingense AA6
3 reactions and 4 genes.
The model file names no subsystems; reactions are grouped by the subsystem or pathway that their identifiers have in BiGG, VMH, KEGG or MetaCyc, so a group may be only a fragment of its pathway.

- ATP + 2 H+ + 2-Dehydro-D-gluconate → ADP + 6-Phospho-2-dehydro-D-gluconate in the cytosol. Dehydrogluconokinase (EC 2.7.1.13), encoded by WP_079218849.1.
- NADPH + 6-Phospho-2-dehydro-D-gluconate ⇌ 6-Phospho-D-gluconate + 2 H+ + NADP+ in the cytosol. Phosphogluconate 2 dehydrogenase (EC 1.1.1.43), encoded by WP_079218850.1.
- FAD [cytosol] + D-Gluconate [periplasm] ⇌ FADH2 [cytosol] + 2-Dehydro-D-gluconate [periplasm]. GADktpp (EC 1.1.99.3), encoded by WP_079215772.1 and WP_079215773.1.

Genes: WP_079218849.1, WP_079215772.1, WP_079215773.1, WP_079218850.1